One subsystem of 1307443.5 (emmamglass/Bacterial_Pathogens_GENRE_Database), a genome-scale metabolic model of Fusobacterium hwasookii ChDC F206: 3 reactions and 5 genes.
The model file names no subsystems; reactions are grouped by the subsystem or pathway that their identifiers have in BiGG, VMH, KEGG or MetaCyc, so a group may be only a fragment of its pathway.
Identifiers like fhw:RN87_01865 are KEGG genes, often of other species, which seem to stand in for this genome's matching genes.

1. Complex_II, EC 1.3.5.1
   Q + Succinate <-> QH2 + Fumarate  (cytosol)
   Genes: fhw:RN87_01865 or fmo:C4N19_08500 or fva:FV113G1_03730

2. Fumarate Hydratase, EC 4.2.1.2
   L-Malate <-> H2O + Fumarate  (cytosol)
   Genes: ccv:CCV52592_0433

3. Pyruvic Carboxylase, EC 6.4.1.1
   ATP + Pyruvate + H2CO3 -> ADP + Phosphate + Oxaloacetate + H+  (cytosol)
   Genes: wsu:WS0565

Subsystem: Citrate cycle (TCA cycle)